Organism: Asparagus officinalis
Source: MapMan bin assignment (PLAZA 5.0)

Genes assigned to this bin (1):
- evm.TU.AsparagusV1_02.1459.V1.1

MapMan bin: Vesicle trafficking > post-Golgi trafficking > vesicle tethering > TRAPP-II complex-specific components > plant-specific component TRIPP
Identifier: 22.3.4.6.5
Parent bin: Vesicle trafficking > post-Golgi trafficking > vesicle tethering > TRAPP-II complex-specific components
